Pathway: Flagellar assembly - Enterocloster clostridioformis
KEGG pathway eclf02040
Organism: Enterocloster clostridioformis (Prokaryotes > Bacteria > Clostridia > Enterocloster)
Projected from a reference pathway through KEGG orthologs, so not all of it need apply to this organism.
Only part of this genome's gene assignments is listed here.
Class: Cellular Processes > Cell motility

## Genes
- flgB (QMP25_15360): flagellar basal-body rod protein FlgB [K02387]
- flgC (QMP25_15280): flagellar basal-body rod protein FlgC [K02388]
- QMP25_15310: flagellar hook-basal body complex protein [K02390]
- flhA (QMP25_15245): flagellar biosynthesis protein FlhA [K02400]
- flhB (QMP25_15250): flagellar biosynthesis protein FlhB [K02401]
- QMP25_15490: flagellin [K02406]
- fliD (QMP25_15090): flagellar hook-associated protein 2 [K02407]
- fliD (QMP25_15105): flagellar hook-associated protein 2 [K02407]
- fliE (QMP25_15355): flagellar hook-basal body complex protein FliE [K02408]
- QMP25_15350: flagellar M-ring protein FliF C-terminal domain-containing protein [K02409]
- fliG (QMP25_15345): flagellar motor switch protein FliG [K02410]
- QMP25_15330: flagellar FliJ family protein [K02413]
- fliN (QMP25_15275): flagellar motor switch protein FliN [K02417]
- fliP (QMP25_15265): flagellar biosynthesis protein FliP [K02419]
- QMP25_15300: MotA/TolQ/ExbB proton channel family protein [K02556]
- rpoN (QMP25_32240): RNA polymerase sigma-54 factor [K03092]
